Organism: Bagarius yarrelli. Proteins placed by automatic annotation (unreviewed entries).

Member: dihydropyrimidine dehydrogenase (NADP(+)) (EC 1.3.1.2). Genes: Baya_4447 (A0A556TQ71)
  5,6-dihydrothymine + NADP(+) = thymine + NADPH + H(+) [RHEA:58284]
  5,6-dihydrouracil + NADP(+) = uracil + NADPH + H(+) [RHEA:18093]

Pathway: beta-alanine biosynthesis (amino-acid biosynthesis) in Bagarius yarrelli.
